Nitrate reduction (assimilation) in Aneurinibacillus danicus

Class: Nitrogen metabolism. Proteins placed by automatic annotation (unreviewed entries).

Other members. Genes: nasD (ADA01nite_23570, A0A511V7J1)
